One subsystem of EMBL GEMs Leifsonia aquatica ATCC 14665, a genome-scale metabolic model of Leifsonia aquatica ATCC 14665: 3 reactions and 3 genes.
The model file names no subsystems; reactions are grouped by the subsystem or pathway that their identifiers have in BiGG, VMH, KEGG or MetaCyc, so a group may be only a fragment of its pathway.

reaction | equation | compartment | EC | gene rule | PMID
Adenylate kinase (Inorganic triphosphate) | AMP + Inorganic triphosphate <=> ADP + Diphosphate | cytosol | 2.7.4.3 | WP_021759555.1 | -
CTP synthase  NH3 | ATP + Ammonium + UTP => ADP + CTP + 2 H+ + Phosphate | cytosol | 6.3.4.2 | WP_021764455.1 | -
5-Methylcytosine aminohydrolase | H+ + H2O + 5-Methylcytosine <=> Ammonium + Thymine | cytosol | 3.5.4.1 | WP_039922898.1 | -

Subsystem: Nucleotide Metabolism